Tcta
Organism: Mus musculus (translated from human by orthology)
Evidence: text mining, prediction, high-throughput screens or automatic expansion of pathway diagrams; not curated as such by hand
Identifier: A0A0A6YXI4

Text-mined or predicted regulation:
Transcription factors without a cited paper, each regulates transcription of Tcta: Ctcf, Ets1, Fos, Tfap2c [PAZAR, DoRothEA confidence D]; Nrf1 [ENCODE-proximal]